Chloroalkane and chloroalkene degradation - Staphylococcus capitis subsp. capitis
KEGG pathway scap00625
Organism: Staphylococcus capitis subsp. capitis (Prokaryotes > Bacteria > Bacilli > Staphylococcus)
Genes are placed on KEGG's reference pathway by orthology. The organism may not use every step.
Class: Metabolism > Xenobiotics biodegradation and metabolism

Reactions
- Chloroacetaldehyde => Chloroacetic acid. Chloroacetaldehyde + NAD+ + H2O <=> Chloroacetic acid + NADH + H+ (R05286, EC 1.2.1.3). Catalysed by aldehyde dehydrogenase (NAD+): AYP1020_1309, aldA_2 (AYP1020_1677).
- trans-3-Chloroallyl aldehyde => trans-3-Chloroacrylic acid. trans-3-Chloroallyl aldehyde + H2O <=> trans-3-Chloroacrylic acid + 2 H+ (R05237, EC 1.2.1.3). Catalysed by aldehyde dehydrogenase (NAD+): AYP1020_1309, aldA_2.
- cis-3-Chloroallyl aldehyde => cis-3-Chloroacrylic acid. cis-3-Chloroallyl aldehyde + H2O <=> cis-3-Chloroacrylic acid + 2 H+ (R05238, EC 1.2.1.3). Catalysed by aldehyde dehydrogenase (NAD+): AYP1020_1309, aldA_2.
